# Lipid metabolism > lipid degradation > fatty acid degradation > glyoxylate cycle > aconitase

Organism: Triticum turgidum
Source: MapMan bin assignment (PLAZA 5.0)

Genes assigned to this bin (8):
TRITD7Bv1G054590, TRITD4Bv1G189140, TRITD7Av1G079620, TRITD6Av1G221580, TRITD3Av1G089530, TRITD3Bv1G092250, TRITD6Bv1G222290, TRITD5Av1G242090

Identifier: 5.7.3.6.2
Parent bin: Lipid metabolism > lipid degradation > fatty acid degradation > glyoxylate cycle
